Lipoprotein biosynthesis (signal peptide cleavage) in Pseudomonas jilinensis

Class: Protein modification. Proteins placed by automatic annotation (unreviewed entries).

Other members. Genes: lspA (C2846_00585, A0A396S1U9)
